Toxoplasmosis - Plasmodium adleri
KEGG pathway plag05145
Organism: Plasmodium adleri (Eukaryotes > Protists > Alveolates > Apicomplexans)
Derived from the reference map by orthology, which does not show that the pathway is active here.
Class: Human Diseases > Infectious disease: parasitic

Toxoplasma gondii is an obligate intracellular parasite that is prevalent worldwide. The tachyzoite form acquired by oral ingestion downmodulates proinflammatory signaling pathways via various mechanisms. During early infection, nuclear translocation of NFkB is temporally blocked and p38 MAPK phosphorylation is prevented, suppressing IL-12 production. Another pathway for IL-12 induction occurs through CCR5 dependent pathway, but parasitic induction of an eicosanoid LXA4 contributes to the downregulation of IL-12. Direct activation of STAT3 by the parasite enhance anti-inflammatory function of IL-10 and TGF beta. T. gondii can cause lifelong chronic infection by establishing an anti-apoptotic environment through induction of bcl-2 or IAPs and by redirecting LDL-mediated cholesterol transport to scavenge nutrients from the host.

## Interactions and regulation (reference wiring, genes placed by orthology)
- Calcium cation is linked to PADL01_0216300 group (PADL01_0216300, PADL01_0308900, PADL01_0608800, PADL01_0715500, PADL01_1336900) (relation type not given).

## Genes
- PADL01_0818100 (39741402): heat shock 70kDa protein 1/6/8 [K03283]
- PADL01_0830900 (39741530): heat shock 70kDa protein 1/6/8 [K03283]
- PADL01_1112100 (39742367): mitogen-activated protein kinase 1/3 [K04371; EC 2.7.11.24]
- PADL01_1310600 (39743352): cytochrome c [K08738]
- PADL01_1403700 (39743978): cytochrome c [K08738]
- PADL01_0216300 (39739838): calcium-dependent protein kinase [K13412; EC 2.7.11.1]
- PADL01_0308900 (39739948): calcium-dependent protein kinase [K13412; EC 2.7.11.1]
- PADL01_0608800 (39740723): calcium-dependent protein kinase [K13412; EC 2.7.11.1]
- PADL01_0715500 (39741082): calcium-dependent protein kinase [K13412; EC 2.7.11.1]
- PADL01_1336900 (39743615): calcium-dependent protein kinase [K13412; EC 2.7.11.1]
- PADL01_1131700 (39742562): apical merozoite antigen 1 [K13845]
- PADL01_1452000 (39744457): rhoptry neck protein 2 [K14145]
- PADL01_1455000 (39744487): protein phosphatase [K23534; EC 3.1.3.16]
